2838947.3 (emmamglass/ProbioticsAndWomensHealth): Thiamine metabolism
Organism: Enterobacter quasimori
9 reactions and 12 genes.
The model file names no subsystems; reactions are grouped by the subsystem or pathway that their identifiers have in BiGG, VMH, KEGG or MetaCyc, so a group may be only a fragment of its pathway.
The model names genes by KEGG entries, such as pdt:Prede_1751. These are probably homologs, not this organism's own genes.

- Toxopyrimidine + ATP <=> ADP + H+ + 4-Amino-5-phosphomethyl-2-methylpyrimidine in the cytosol. Hydroxymethylpyrimidine Kinase (Phosphorylating) (EC 2.7.1.49), encoded by pdt:Prede_1751 or eau:DI57_04405.
- 4-Amino-5-phosphomethyl-2-methylpyrimidine + ATP <=> 4-Amino-2-methyl-5-diphosphomethylpyrimidine + ADP in the cytosol. Hydroxymethylpyrimidine Phosphokinase (EC 2.7.4.7), encoded by pdt:Prede_1751 or eau:DI57_04405.
- 4-Methyl-5--2-phosphoethyl-thiazole + H+ + 4-Amino-2-methyl-5-diphosphomethylpyrimidine <=> PPi + Thiamine phosphate in the cytosol. Tmp-Ppase (EC 2.5.1.3), encoded by lni:CWR52_11425.
- Thiamine phosphate + ADP => Thiamin + ATP in the cytosol. ATP:thiamine phosphotransferase (EC 2.7.1.89), encoded by eas:Entas_1639.
- H2O + Thiamine phosphate => Phosphate + H+ + Thiamin in the cytosol. Rxnqt-4191.D (EC 3.1.3.-, 3.1.3.100, 3.1.3.2), encoded by eas:Entas_0882 or llm:llmg_1854 or ern:BFV67_02000 or psuu:Psuf_007680.
- H2O + TPP <=> Phosphate + H+ + Thiamine phosphate in the cytosol. Thiamin Diphosphate Phosphohydrolase (EC 3.6.1.15), encoded by ern:BFV67_02000 or psuu:Psuf_007680.
- ATP + Thiamine phosphate => ADP + TPP in the cytosol. ATP:thiamin-phosphate phosphotransferase (EC 2.7.4.16), encoded by enx:NI40_004565 or slc:SL103_34310.
- Pyruvate + H+ + Glyceraldehyde3-phosphate => CO2 + 1-deoxy-D-xylulose5-phosphate in the cytosol. 1-Deoxy-D-Xylulose-5-Phosphate Synthase (EC 2.2.1.7), encoded by ern:BFV67_04610.
- 4-Methyl-5--2-hydroxyethyl-thiazole + ATP <=> ADP + H+ + 4-Methyl-5--2-phosphoethyl-thiazole in the cytosol. Hydroxyethylthiazole Kinase (EC 2.7.1.50), encoded by enx:NI40_014800.

Genes: eas:Entas_1639, eas:Entas_0882, llm:llmg_1854, ern:BFV67_02000, psuu:Psuf_007680, pdt:Prede_1751, eau:DI57_04405, enx:NI40_004565, slc:SL103_34310, ern:BFV67_04610, lni:CWR52_11425, enx:NI40_014800